Pectin degradation in Pedobacter ginsenosidimutans

Class: Glycan metabolism. Proteins placed by automatic annotation (unreviewed entries).

Sub-pathway: 2-dehydro-3-deoxy-D-gluconate from pectin
Step 1 of 5: pectinesterase (EC 3.1.1.11). Genes: ASU31_02410 (A0A0T5VWD8), ASU31_02350 (A0A0T5VWH6)
  [(1->4)-alpha-D-galacturonosyl methyl ester](n) + n H2O = [(1->4)-alpha-D-galacturonosyl](n) + n methanol + n H(+) [RHEA:22380]
Step 4 of 5: 5-dehydro-4-deoxy-D-glucuronate isomerase (EC 5.3.1.17). Genes: kduI (ASU31_18610, A0A0T5VL46)
  5-dehydro-4-deoxy-D-glucuronate = 3-deoxy-D-glycero-2,5-hexodiulosonate [RHEA:23896]
